Heme O biosynthesis in Nonomuraea mesophila

Class: Porphyrin-containing compound metabolism. Proteins placed by automatic annotation (unreviewed entries).

Sub-pathway: heme O from protoheme
Step 1 of 1: heme o synthase (EC 2.5.1.141). Genes: ctaB (E1295_23250, A0A4R5FBE2)
  heme b + (2E,6E)-farnesyl diphosphate + H2O = Fe(II)-heme o + diphosphate [RHEA:28070]
